EMBL GEMs Streptomyces virginiae NRRL ISP 5094: 4 hydroxyphenylacetate catabolism
Organism: Streptomyces virginiae NRRL ISP 5094
4 reactions and 2 genes.
The model file names no subsystems; reactions are grouped by the subsystem or pathway that their identifiers have in BiGG, VMH, KEGG or MetaCyc, so a group may be only a fragment of its pathway.

1. 3 4 dihydroxyphenylacetate 2 3 dioxygenase (DHPDO), EC 1.13.11.15
   O2 + 3-4-Dihydroxyphenylacetate → H+ + 2-Hydroxy-5-carboxymethylmuconate-Semialdehyde  (cytosol)

2. 4 carboxy 2 hydroxymuconate 6 semialdehyde dehydrogenase (CMCMSAD), EC 1.2.1.60
   H2O + Nicotinamide adenine dinucleotide + 2-Hydroxy-5-carboxymethylmuconate-Semialdehyde → 2 H+ + Nicotinamide adenine dinucleotide - reduced + 5-Carboxymethyl-2-hydroxymuconate  (cytosol)
   Genes: WP_030895344.1

3. 5 carboxymethyl 2 hydroxymuconate delta isomerase (CMHMI), EC 5.3.3.10
   5-Carboxymethyl-2-hydroxymuconate → 5-Carboxy-2-oxohept-3-enedioate  (cytosol)

4. 5 carboxy 2 oxohept 3 enedioate decarboxylation (OPTCCL)
   H+ + 5-Carboxy-2-oxohept-3-enedioate → CO2 + 2-Hydroxyhepta-2-4-dienedioate  (cytosol)
   Genes: WP_030823639.1

Genes: WP_030895344.1, WP_030823639.1